Urea degradation in Paenibacillus solani

Class: Nitrogen metabolism. Proteins placed by automatic annotation (unreviewed entries).

Sub-pathway: CO(2) and NH(3) from urea (urease route)
Step 1 of 1: urease (EC 3.5.1.5). Genes: ureC (AM231_21705, A0A0M1N353), ureA (AM231_21695, A0A0M1N3I8), ureB (AM231_21700, A0A0M1N4W3), ureC (AM231_14535, A0A0M1P6X4), ureB (AM231_14530, A0A0M1P7C1), ureA (AM231_14525, A0A0M1P889)
  urea + 2 H2O + H(+) = hydrogencarbonate + 2 NH4(+) [RHEA:20557]
